Tetrahydrofolate biosynthesis in Dictyocaulus viviparus

Class: Cofactor biosynthesis. Proteins placed by automatic annotation (unreviewed entries).

Sub-pathway: 5,6,7,8-tetrahydrofolate from 7,8-dihydrofolate
Step 1 of 1: dihydrofolate reductase (EC 1.5.1.3). Genes: DICVIV_00547 (A0A0D8YF28)
  (6S)-5,6,7,8-tetrahydrofolate + NADP(+) = 7,8-dihydrofolate + NADPH + H(+) [RHEA:15009]
